Myo-inositol biosynthesis

Organism: Oryza longistaminata
Source: Plant Reactome R-OLO-1119378; GO: inositol biosynthetic process (GO:0006021)

Inferred computationally, by protein orthology, from the curated rice pathway; names of forms and residue numbers follow that pathway's proteins.

Parent pathway: Secondary metabolism

Steps:

Step 1. Conversion of Glu-6P into Inositol-3P
Glc6P -> I3P
Takes place in: cytosol
Enzyme or catalyst: KN538733.1_FG007, inositol-3-phosphate synthase activity (EC 5.5.1.4)
Where:
  Glc6P = D-glucopyranose 6-phosphate
  I3P = 1D-myo-inositol 3-phosphate
Leads on, in another pathway, to: Conversion of Inositol-3P into InsP2 (in Phytic acid biosynthesis (lipid-independent))

Genes (1): KN538733.1_FG007